Gluconeogenesis in Brevibacillus laterosporus LMG 15441

Class: Carbohydrate biosynthesis. Proteins placed by automatic annotation (unreviewed entries).

Member: glucose-6-phosphate isomerase (EC 5.3.1.9). Genes: pgi (BRLA_c006620, A0A075R5Y9)
  alpha-D-glucose 6-phosphate = beta-D-fructose 6-phosphate [RHEA:11816]
Member: triose-phosphate isomerase (EC 5.3.1.1). Genes: tpiA (BRLA_c043000, A0A075RH97)
  D-glyceraldehyde 3-phosphate = dihydroxyacetone phosphate [RHEA:18585]
Member: phosphoenolpyruvate carboxykinase (ATP) (EC 4.1.1.49). Genes: pckA (BRLA_c041620, A0A075R749)
  oxaloacetate + ATP = phosphoenolpyruvate + ADP + CO2 [RHEA:18617]
Member: L-serine ammonia-lyase (EC 4.3.1.17). Genes: BRLA_c033940 (A0A075R8I4)
  L-serine = pyruvate + NH4(+) [RHEA:19169]
